Lipid IV(A) biosynthesis in Rhodosalinus halophilus

Class: Glycolipid biosynthesis. Proteins placed by automatic annotation (unreviewed entries).

Sub-pathway: lipid IV(A) from (3R)-3-hydroxytetradecanoyl-[acyl-carrier-protein] and UDP-N-acetyl-alpha-D-glucosamine
Step 1 of 6: acyl-[acyl-carrier-protein]--UDP-N-acetylglucosamine O-acyltransferase (EC 2.3.1.129). Genes: lpxA (DRV85_10580, A0A365UAH5)
  a (3R)-hydroxyacyl-[ACP] + UDP-N-acetyl-alpha-D-glucosamine = a UDP-3-O-[(3R)-3-hydroxyacyl]-N-acetyl-alpha-D-glucosamine + holo-[ACP] [RHEA:67812]
Step 2 of 6: UDP-3-O-acyl-N-acetylglucosamine deacetylase (EC 3.5.1.108). Genes: lpxC (DRV85_00290, A0A365UEN5)
  a UDP-3-O-[(3R)-3-hydroxyacyl]-N-acetyl-alpha-D-glucosamine + H2O = a UDP-3-O-[(3R)-3-hydroxyacyl]-alpha-D-glucosamine + acetate [RHEA:67816]
Step 6 of 6: tetraacyldisaccharide 4'-kinase (EC 2.7.1.130). Genes: lpxK (DRV85_05825, A0A365UAN7)
  a lipid A disaccharide + ATP = a lipid IVA + ADP + H(+) [RHEA:67840]
